A KEGG organism pathway
Organism: Candidatus Nanosynbacter sp. TM7-008 (Prokaryotes > Bacteria > Bacteria incertae sedis > Nanosynbacter)
Derived from the reference map by orthology, which does not show that the pathway is active here.
Only part of this genome's gene assignments is listed here.

## Reactions
* Phosphoenolpyruvate => Pyruvate. ATP + Pyruvate <=> ADP + Phosphoenolpyruvate (R00200, EC 2.7.1.40). Catalysed by pyruvate kinase: pyk (LRM48_003065).
* Phosphoenolpyruvate => Pyruvate. Nucleoside triphosphate + Pyruvate <=> NDP + Phosphoenolpyruvate (R02320, EC 2.7.1.40). Catalysed by pyruvate kinase: pyk.

Name of this pathway: Pyruvate metabolism - Candidatus Nanosynbacter sp. TM7-008
KEGG pathway nant00620
Class: Metabolism > Carbohydrate metabolism
